Organism: Plasmodium berghei ANKA. Proteins placed by automatic annotation (unreviewed entries).

Sub-pathway: myo-inositol from D-glucose 6-phosphate
Step 1 of 2: inositol-3-phosphate synthase (EC 5.5.1.4). Genes: PBANKA_1111400 (A0A509ANT7)
  D-glucose 6-phosphate = 1D-myo-inositol 3-phosphate [RHEA:10716]

Pathway: myo-inositol biosynthesis (polyol metabolism) in Plasmodium berghei ANKA.
